EMBL GEMs Paenibacillus larvae subsp larvae ATCC 9545: Glutamate metabolism
Organism: Paenibacillus larvae subsp larvae ATCC 9545
3 reactions and 5 genes.
The model file names no subsystems; reactions are grouped by the subsystem or pathway that their identifiers have in BiGG, VMH, KEGG or MetaCyc, so a group may be only a fragment of its pathway.

1. Glutamine synthetase, EC 6.3.1.2
   ATP + L-Glutamate + Ammonium => ADP + L-Glutamine + H+ + Phosphate  (cytosol)
   Genes: WP_023482824.1 or WP_036656060.1

2. Glutaminase, EC 6.3.5.5
   L-Glutamine + H2O => L-Glutamate + Ammonium  (cytosol)
   Genes: WP_036654278.1

3. Glutamate dehydrogenase  NAD, EC 1.4.1.4
   L-Glutamate + H2O + NAD+ => 2-Oxoglutarate + H+ + NADH + Ammonium  (cytosol)
   Genes: WP_036657882.1 or WP_036658745.1